GLUL
Organism: Homo sapiens
Modification: phosphorylation
Evidence: text mining, prediction, high-throughput screens or automatic expansion of pathway diagrams; not curated as such by hand; the effect may be indirect
Protein name: Glutamine synthetase

Proteins and sites reported downstream:
- ESR1: Ser118 [Sparser; PMID 27825720]
- GRIA1: Ser863 [REACH; PMID 21483826]